7-cyano-7-deazaguanine biosynthesis in Flavobacterium caseinilyticum

Class: Purine metabolism. Proteins placed by automatic annotation (unreviewed entries).

Member: 6-carboxytetrahydropterin synthase (EC 4.1.2.50). Genes: E0F89_10640 (A0A4R5AS58), E0F89_01985 (A0A4V2YUP1)
  7,8-dihydroneopterin 3'-triphosphate + H2O = 6-carboxy-5,6,7,8-tetrahydropterin + triphosphate + acetaldehyde + 2 H(+) [RHEA:27966]
Member: 7-carboxy-7-deazaguanine synthase (EC 4.3.99.3). Genes: queE (E0F89_08475, A0A4R5AW95)
  6-carboxy-5,6,7,8-tetrahydropterin + H(+) = 7-carboxy-7-carbaguanine + NH4(+) [RHEA:27974]
